# Chromatin organisation > organelle machinery > plastid nucleoid-associated activities > regulatory protein (TCP34)

Organism: Helianthus annuus
Source: MapMan bin assignment (PLAZA 5.0)

Genes assigned to this bin (1):
- HanXRQChr08g0208131

Identifier: 12.6.2.2
Parent bin: Chromatin organisation > organelle machinery > plastid nucleoid-associated activities
